D-ribose degradation in Enterococcus plantarum

Class: Carbohydrate metabolism. Proteins placed by automatic annotation (unreviewed entries).

Sub-pathway: D-ribose 5-phosphate from beta-D-ribopyranose
Step 2 of 2: ribokinase (EC 2.7.1.15). Genes: rbsK (CI088_05015, A0A2W3Z6J0)
  D-ribose + ATP = D-ribose 5-phosphate + ADP + H(+) [RHEA:13697]
